One subsystem of EMBL GEMs Roseibacterium elongatum DSM 19469 DFL 43, a genome-scale metabolic model of Roseibacterium elongatum DSM 19469 DFL 43: 3 reactions and 9 genes.
The model file names no subsystems; reactions are grouped by the subsystem or pathway that their identifiers have in BiGG, VMH, KEGG or MetaCyc, so a group may be only a fragment of its pathway.

1. Glutamine synthetase, EC 6.3.1.2
   ATP + L-Glutamate + Ammonium => ADP + L-Glutamine + H+ + Phosphate  (cytosol)
   Genes: WP_025310599.1 or WP_025310602.1 or WP_025313338.1 or WP_025313424.1

2. Glutamate synthase (NADPH), EC 1.4.1.13
   2-Oxoglutarate + L-Glutamine + H+ + NADPH => 2 L-Glutamate + NADP+  (cytosol)
   Genes: (WP_025311289.1 and WP_025311293.1) or (WP_025313274.1 and WP_025313425.1)

3. Glutamate dehydrogenase  NAD, EC 1.4.1.4
   L-Glutamate + H2O + NAD+ => 2-Oxoglutarate + H+ + NADH + Ammonium  (cytosol)
   Genes: WP_025311974.1

Subsystem: Glutamate metabolism